XMP biosynthesis via de novo pathway in Kazachstania africana CBS 2517

Class: Purine metabolism. Proteins placed by automatic annotation (unreviewed entries).

Sub-pathway: XMP from IMP
Step 1 of 1: IMP dehydrogenase (EC 1.1.1.205). Genes: KAFR0I00490 (KAFR_0I00490, H2AZN0)
  IMP + NAD(+) + H2O = XMP + NADH + H(+) [RHEA:11708]
